Organism: Paraprevotella clara YIT 11840. Proteins placed by automatic annotation (unreviewed entries).

Member: preQ1 synthase (EC 1.7.1.13). Genes: queF (HMPREF9441_01595, G5SQF7)
  7-aminomethyl-7-carbaguanine + 2 NADP(+) = 7-cyano-7-carbaguanine + 2 NADPH + 3 H(+) [RHEA:13409]
Member: tRNA-guanosine(34) preQ1 transglycosylase (EC 2.4.2.29). Genes: tgt (HMPREF9441_03691, G5SWB9)
  7-aminomethyl-7-carbaguanine + guanosine(34) in tRNA = 7-aminomethyl-7-carbaguanosine(34) in tRNA + guanine [RHEA:24104]
Member: S-adenosylmethionine:tRNA ribosyltransferase-isomerase (EC 2.4.99.17). Genes: queA (HMPREF9441_01238, G5SPF5)
  7-aminomethyl-7-carbaguanosine(34) in tRNA + S-adenosyl-L-methionine = epoxyqueuosine(34) in tRNA + adenine + L-methionine + 2 H(+) [RHEA:32155]

Pathway: tRNA-queuosine biosynthesis (trna modification) in Paraprevotella clara YIT 11840.
